Organism: Thiomonas bhubaneswarensis. Proteins placed by automatic annotation (unreviewed entries).

Sub-pathway: 3-deoxy-D-manno-octulosonate from D-ribulose 5-phosphate
Step 2 of 3: 3-deoxy-8-phosphooctulonate synthase (EC 2.5.1.55). Genes: kdsA (Ga0061069_106162, A0A0K6I4C0)
  D-arabinose 5-phosphate + phosphoenolpyruvate + H2O = 3-deoxy-alpha-D-manno-2-octulosonate-8-phosphate + phosphate [RHEA:14053]

Pathway: 3-deoxy-D-manno-octulosonate biosynthesis (carbohydrate biosynthesis) in Thiomonas bhubaneswarensis.
